MapMan bin: Photosynthesis > photophosphorylation > chlororespiration > NADH dehydrogenase-like (NDH) complex > lumen subcomplex L > component PnsL4
Species: Triticum turgidum
Database: MapMan bin assignment (PLAZA 5.0)
Identifier: 1.1.8.1.4.4
Parent bin: Photosynthesis > photophosphorylation > chlororespiration > NADH dehydrogenase-like (NDH) complex > lumen subcomplex L

Genes assigned to this bin (1):
- TRITD6Av1G187370
